# Photosynthesis > photophosphorylation > photosystem II > repair and reassembly cycle > stabilizing factor (ELIP)

Organism: Arabidopsis thaliana
Source: MapMan bin assignment (PLAZA 5.0)

Genes assigned to this bin (2):
- ELIP1 (Chlorophyll A-B binding family protein)
- ELIP2 (Chlorophyll A-B binding family protein)

Identifier: 1.1.1.4.3
Parent bin: Photosynthesis > photophosphorylation > photosystem II > repair and reassembly cycle
